Pathway: Vancomycin resistance - Cupriavidus nantongensis
KEGG pathway cnan01502
Organism: Cupriavidus nantongensis (Prokaryotes > Bacteria > Betaproteobacteria > Cupriavidus)
The steps and any description are KEGG's general ones. This genome's genes are matched to them by orthology.
Class: Human Diseases > Drug resistance: antimicrobial

Genes
  A2G96_20170: D-alanine--D-alanine ligase [K01921; EC 6.3.2.4]
  A2G96_14190: alanine racemase [K01775; EC 5.1.1.1]
  A2G96_20200: UDP-N-acetylmuramoyl-tripeptide--D-alanyl-D-alanine ligase [K01929; EC 6.3.2.10]
  A2G96_20195: phospho-N-acetylmuramoyl-pentapeptide-transferase [K01000; EC 2.7.8.13]
  A2G96_20180: UDP-N-acetylglucosamine--N-acetylmuramyl-(pentapeptide) pyrophosphoryl-undecaprenol N-acetylglucosamine transferase [K02563; EC 2.4.1.227]
